Terpenoid backbone biosynthesis - Flavihumibacter rivuli
KEGG pathway flv00900
Organism: Flavihumibacter rivuli (Prokaryotes > Bacteria > Bacteroidota > Flavihumibacter)
Projected from a reference pathway through KEGG orthologs, so not all of it need apply to this organism.
Class: Metabolism > Metabolism of terpenoids and polyketides

Terpenoids, also known as isoprenoids, are a large class of natural products consisting of isoprene (C5) units. There are two biosynthetic pathways, the mevalonate pathway and the non-mevalonate pathway or the MEP/DOXP pathway, for the terpenoid building blocks: isopentenyl diphosphate (IPP) and dimethylallyl diphosphate (DMAPP). The action of prenyltransferases then generates higher-order building blocks: geranyl diphosphate (GPP), farsenyl diphosphate (FPP), and geranylgeranyl diphosphate (GGPP), which are the precursors of monoterpenoids (C10), sesquiterpenoids (C15), and diterpenoids (C20), respectively. Condensation of these building blocks gives rise to the precursors of sterols (C30) and carotenoids (C40). The MEP/DOXP pathway is absent in higher animals and fungi, but in green plants the MEP/DOXP and mevalonate pathways co-exist in separate cellular compartments. The MEP/DOXP pathway, operating in the plastids, is responsible for the formation of essential oil monoterpenes and linalyl acetate, some sesquiterpenes, diterpenes, and carotenoids and phytol. The mevalonate pathway, operating in the cytosol, gives rise to triterpenes, sterols, and most sesquiterpenes.

C5 isoprenoid biosynthesis, non-mevalonate pathway (module M00096, complete in this genome):
(1) D-Glyceraldehyde 3-phosphate + Pyruvate <=> 1-Deoxy-D-xylulose 5-phosphate. Pyruvate + D-Glyceraldehyde 3-phosphate <=> 1-Deoxy-D-xylulose 5-phosphate + CO2 (R05636, EC 2.2.1.7). Catalysed by 1-deoxy-D-xylulose-5-phosphate synthase: dxs (KJS94_10295).
(2) 1-Deoxy-D-xylulose 5-phosphate => 2-C-Methyl-D-erythritol 4-phosphate. 2-C-Methyl-D-erythritol 4-phosphate + NADP+ <=> 1-Deoxy-D-xylulose 5-phosphate + NADPH + H+ (R05688, EC 1.1.1.267). Catalysed by 1-deoxy-D-xylulose-5-phosphate reductoisomerase: KJS94_01890.
(3) 2-C-Methyl-D-erythritol 4-phosphate => 4-(Cytidine 5'-diphospho)-2-C-methyl-D-erythritol. 2-C-Methyl-D-erythritol 4-phosphate + CTP <=> 4-(Cytidine 5'-diphospho)-2-C-methyl-D-erythritol + Diphosphate (R05633, EC 2.7.7.60). Catalysed by 2-C-methyl-D-erythritol 4-phosphate cytidylyltransferase: KJS94_07900.
(4) 4-(Cytidine 5'-diphospho)-2-C-methyl-D-erythritol => 2-Phospho-4-(cytidine 5'-diphospho)-2-C-methyl-D-erythritol. 4-(Cytidine 5'-diphospho)-2-C-methyl-D-erythritol + ATP <=> 2-Phospho-4-(cytidine 5'-diphospho)-2-C-methyl-D-erythritol + ADP (R05634, EC 2.7.1.148). Catalysed by 4-diphosphocytidyl-2-C-methyl-D-erythritol kinase: ispE (KJS94_04170).
(5) 2-Phospho-4-(cytidine 5'-diphospho)-2-C-methyl-D-erythritol => 2-C-Methyl-D-erythritol 2,4-cyclodiphosphate. 2-Phospho-4-(cytidine 5'-diphospho)-2-C-methyl-D-erythritol <=> 2-C-Methyl-D-erythritol 2,4-cyclodiphosphate + CMP (R05637, EC 4.6.1.12). Catalysed by 2-C-methyl-D-erythritol 2,4-cyclodiphosphate synthase: ispF (KJS94_09860).
(6) 2-C-Methyl-D-erythritol 2,4-cyclodiphosphate => 1-Hydroxy-2-methyl-2-butenyl 4-diphosphate. 2-C-Methyl-D-erythritol 2,4-cyclodiphosphate + 2 Reduced ferredoxin <=> 1-Hydroxy-2-methyl-2-butenyl 4-diphosphate + H2O + 2 Oxidized ferredoxin (R08689, EC 1.17.7.1). Catalysed by (E)-4-hydroxy-3-methylbut-2-enyl-diphosphate synthase: ispG (KJS94_16200). Alternatively: 1-Hydroxy-2-methyl-2-butenyl 4-diphosphate + H2O + Oxidized flavodoxin <=> 2-C-Methyl-D-erythritol 2,4-cyclodiphosphate + Reduced flavodoxin (R10859, EC 1.17.7.3). Catalysed by (E)-4-hydroxy-3-methylbut-2-enyl-diphosphate synthase: ispG.
(7) 1-Hydroxy-2-methyl-2-butenyl 4-diphosphate => Isopentenyl diphosphate. 1-Hydroxy-2-methyl-2-butenyl 4-diphosphate + 2 Reduced ferredoxin + 2 H+ <=> Isopentenyl diphosphate + 2 Oxidized ferredoxin + H2O (R05884, EC 1.17.7.4). Catalysed by 4-hydroxy-3-methylbut-2-en-1-yl diphosphate reductase: KJS94_00495.
(8) Isopentenyl diphosphate <=> Dimethylallyl diphosphate (R01123, EC 5.3.3.2). Catalysed by isopentenyl-diphosphate Delta-isomerase: idi (KJS94_16650).

C10-C20 isoprenoid biosynthesis, bacteria (module M00364, complete in this genome):
(1) Dimethylallyl diphosphate + Isopentenyl diphosphate => Geranyl diphosphate. Dimethylallyl diphosphate + Isopentenyl diphosphate <=> Diphosphate + Geranyl diphosphate (R01658, EC 2.5.1.1). Catalysed by geranylgeranyl diphosphate synthase, type II: KJS94_05795.
(2) Geranyl diphosphate + Isopentenyl diphosphate => trans,trans-Farnesyl diphosphate. Geranyl diphosphate + Isopentenyl diphosphate <=> Diphosphate + trans,trans-Farnesyl diphosphate (R02003, EC 2.5.1.10). Catalysed by geranylgeranyl diphosphate synthase, type II: KJS94_05795.
(3) trans,trans-Farnesyl diphosphate + Isopentenyl diphosphate => Geranylgeranyl diphosphate. trans,trans-Farnesyl diphosphate + Isopentenyl diphosphate <=> Diphosphate + Geranylgeranyl diphosphate (R02061, EC 2.5.1.29). Catalysed by geranylgeranyl diphosphate synthase, type II: KJS94_05795.

Further reactions:
* Acetyl-CoA <=> Acetoacetyl-CoA. 2 Acetyl-CoA <=> CoA + Acetoacetyl-CoA (R00238, EC 2.3.1.9). Catalysed by acetyl-CoA C-acetyltransferase: KJS94_04770.
* trans-Anhydromevalonate 5-phosphate => Isopentenyl phosphate. trans-Anhydromevalonate 5-phosphate <=> Isopentenyl phosphate + CO2 (R12895, EC 4.1.1.126). Catalysed by flavin prenyltransferase: KJS94_00835.
* 1-Hydroxy-2-methyl-2-butenyl 4-diphosphate => Dimethylallyl diphosphate. Dimethylallyl diphosphate + 2 Oxidized ferredoxin + H2O <=> 1-Hydroxy-2-methyl-2-butenyl 4-diphosphate + 2 Reduced ferredoxin + 2 H+ (R08210, EC 1.17.7.4). Catalysed by 4-hydroxy-3-methylbut-2-en-1-yl diphosphate reductase: KJS94_00495.
* trans,trans-Farnesyl diphosphate => di-trans,poly-cis-Undecaprenyl diphosphate. trans,trans-Farnesyl diphosphate + 8 Isopentenyl diphosphate <=> di-trans,poly-cis-Undecaprenyl diphosphate + 8 Diphosphate (R06447, EC 2.5.1.31). Catalysed by undecaprenyl diphosphate synthase: KJS94_15735.
* trans,trans-Farnesyl diphosphate => all-trans-Octaprenyl diphosphate. trans,trans-Farnesyl diphosphate + 5 Isopentenyl diphosphate <=> all-trans-Octaprenyl diphosphate + 5 Diphosphate (R09248, EC 2.5.1.90). Catalysed by octaprenyl-diphosphate synthase: KJS94_00420.

Compounds on the reference map, across all species:
Pyruvate; Acetyl-CoA; D-Glyceraldehyde 3-phosphate; Isopentenyl diphosphate; Dimethylallyl diphosphate; Acetoacetyl-CoA; Geranyl diphosphate; Geranylgeranyl diphosphate; (S)-3-Hydroxy-3-methylglutaryl-CoA; (R)-Mevalonate; trans,trans-Farnesyl diphosphate; (R)-5-Phosphomevalonate; (2E,6E)-Farnesol; (R)-5-Diphosphomevalonate; all-trans-Hexaprenyl diphosphate; cis-1,4-Polyisoprene; 2-trans,6-trans-Farnesal; all-trans-Nonaprenyl diphosphate; all-trans-Octaprenyl diphosphate; all-trans-Heptaprenyl diphosphate; all-trans-Pentaprenyl diphosphate; Protein C-terminal S-farnesyl-L-cysteine; di-trans,poly-cis-Undecaprenyl diphosphate; Protein C-terminal S-farnesyl-L-cysteine methyl ester; Phytyl diphosphate; ditrans,polycis-Polyprenyl diphosphate; Polyprenol; 2-C-Methyl-D-erythritol 4-phosphate; 4-(Cytidine 5'-diphospho)-2-C-methyl-D-erythritol; 2-Phospho-4-(cytidine 5'-diphospho)-2-C-methyl-D-erythritol; 1-Deoxy-D-xylulose 5-phosphate; 2-C-Methyl-D-erythritol 2,4-cyclodiphosphate; 1-Hydroxy-2-methyl-2-butenyl 4-diphosphate; Isoprene; 2-cis,6-trans-Farnesyl diphosphate; all-trans-Decaprenyl diphosphate; trans,octacis-Decaprenyl diphosphate; Farnesylcysteine; 2-cis,6-cis-Farnesyl diphosphate; tritrans,heptacis-Undecaprenyl diphosphate; trans,polycis-Polyprenyl diphosphate; S-Farnesyl protein; trans,trans-Farnesyl phosphate; Isopentenyl phosphate; (R)-Mevalonate 3-phosphate; (R)-Mevalonate 3,5-bisphosphate; trans-Anhydromevalonate 5-phosphate

Modules complete in this genome:
* C10-C20 isoprenoid biosynthesis, bacteria (M00364)
* C5 isoprenoid biosynthesis, non-mevalonate pathway (M00096)

Related pathways:
* Glycolysis / Gluconeogenesis; Ubiquinone and other terpenoid-quinone biosynthesis; Cysteine and methionine metabolism; Carotenoid biosynthesis
